Organism: Fragaria vesca
Source: MapMan bin assignment (PLAZA 5.0)

HAT histone acetyltransferase module (6):
FvH4_3g24820, FvH4_6g40730, FvH4_1g08000, FvH4_2g22590, FvH4_1g25240, FvH4_3g00550

DUB histone deubiquitinating module (4):
FvH4_2g41240, FvH4_1g02230, FvH4_6g53480, FvH4_3g39150

SPT recruitment module (10):
FvH4_1g11860, FvH4_1g17350, FvH4_1g29900, FvH4_2g03960, FvH4_2g03962, FvH4_2g36780, FvH4_3g05980, FvH4_5g39500, FvH4_6g14960, FvH4_6g35180

Component CHR5 (1):
FvH4_3g28110

MapMan bin: RNA biosynthesis > RNA polymerase II-dependent transcription > transcription co-activation > SAGA complex
Identifier: 15.3.4.3
Parent bin: RNA biosynthesis > RNA polymerase II-dependent transcription > transcription co-activation
Child terms with annotated genes: RNA biosynthesis > RNA polymerase II-dependent transcription > transcription co-activation > SAGA complex > HAT histone acetyltransferase module (6); RNA biosynthesis > RNA polymerase II-dependent transcription > transcription co-activation > SAGA complex > DUB histone deubiquitinating module (4); RNA biosynthesis > RNA polymerase II-dependent transcription > transcription co-activation > SAGA complex > SPT recruitment module (10); RNA biosynthesis > RNA polymerase II-dependent transcription > transcription co-activation > SAGA complex > component CHR5 (1)
